23S rRNA modification in Rhodovastum atsumiense G2-11

Genome GCF_937425535.1 (Alphaproteobacteria); 9 of 12 orthologous groups present.

- RlmE, 23S rRNA U2552 (ribose-2'-O)-methylase RlmE/FtsJ (COG0293; EC 2.1.1.166): NBY65_RS05860 (WP_150038353.1, 229 aa)
  uridine(2552) in 23S rRNA + S-adenosyl-L-methionine = 2'-O-methyluridine(2552) in 23S rRNA + S-adenosyl-L-homocysteine + H(+)
- RlmH, 23S rRNA pseudoU1915 N3-methylase RlmH (COG1576; EC 2.1.1.177): NBY65_RS28345 (WP_150043513.1, 151 aa)
  pseudouridine(1915) in 23S rRNA + S-adenosyl-L-methionine = N(3)-methylpseudouridine(1915) in 23S rRNA + S-adenosyl-L-homocysteine + H(+)
- RlmJ, 23S rRNA A2030 N6-methylase RlmJ (COG2961; EC 2.1.1.266): NBY65_RS09755 (WP_150039657.1, 273 aa)
  adenosine(2030) in 23S rRNA + S-adenosyl-L-methionine = N(6)-methyladenosine(2030) in 23S rRNA + S-adenosyl-L-homocysteine + H(+)
- RlmK, 23S rRNA G2069 N7-methylase RlmK or C1962 C5-methylase RlmI (COG1092; EC 2.1.1.264): NBY65_RS07615 (WP_150041920.1, 394 aa)
  guanosine(2069) in 23S rRNA + S-adenosyl-L-methionine = N(2)-methylguanosine(2069) in 23S rRNA + S-adenosyl-L-homocysteine + H(+)
- RlmL, 23S rRNA G2445 N2-methylase RlmL (COG0116; EC 2.1.1.173): NBY65_RS16780 (WP_150044323.1, 381 aa)
  guanosine(2445) in 23S rRNA + S-adenosyl-L-methionine = N(2)-methylguanosine(2445) in 23S rRNA + S-adenosyl-L-homocysteine + H(+)
- RlmM, 23S rRNA C2498 (ribose-2'-O)-methylase RlmM (COG2933; EC 2.1.1.186): NBY65_RS04555 (WP_150039408.1, 299 aa)
  cytidine(2498) in 23S rRNA + S-adenosyl-L-methionine = 2'-O-methylcytidine(2498) in 23S rRNA + S-adenosyl-L-homocysteine + H(+)
- RlmN, 23S rRNA A2503 and tRNA A37 adenine C2-methylase RlmN (COG0820; EC 2.1.1.192): NBY65_RS08665 (WP_239002903.1, 400 aa)
  (1) adenosine(2503) in 23S rRNA + 2 reduced [2Fe-2S]-[ferredoxin] + 2 S-adenosyl-L-methionine = 2-methyladenosine(2503) in 23S rRNA + 5'-deoxyadenosine + L-methionine + 2 oxidized [2Fe-2S]-[ferredoxin] + S-adenosyl-L-homocysteine. (2) adenosine(37) in tRNA + 2 reduced [2Fe-2S]-[ferredoxin] + 2 S-adenosyl-L-methionine = 2-methyladenosine(37) in tRNA + 5'-deoxyadenosine + L-methionine + 2 oxidized [2Fe-2S]-[ferredoxin] + S-adenosyl-L-homocysteine
- RlhA, 23S rRNA C2501 and tRNA U34 5'-hydroxylation protein RlhA/YrrN/YrrO (COG0826): NBY65_RS03750 (WP_150045397.1, 347 aa), NBY65_RS03755 (WP_150045396.1, 305 aa)
- RluA, 23S rRNA- or tRNA-specific pseudouridine synthase RluA (COG0564; EC 5.4.99.28;EC 5.4.99.29): NBY65_RS05005 (WP_150045357.1, 338 aa), NBY65_RS11135 (WP_150040166.1, 217 aa), NBY65_RS24240 (WP_150041628.1, 338 aa)
  uridine(32) in tRNA = pseudouridine(32) in tRNA; uridine(746) in 23S rRNA = pseudouridine(746) in 23S rRNA
Not found in this genome: RlmF (COG3129), MrnC (COG1939), YhaM (COG3481)
